One subsystem of Oribacterium_sp._NK2B42_[OrispNK2B42_FD]-draft (thh32/MiMiC2), a genome-scale metabolic model of Oribacterium sp. NK2B42: 3 reactions and 2 genes.

reaction | equation | compartment | EC | gene rule | PMID
Acetyl-CoA carbon-dioxide ligase | Acetyl-CoA + carboxybiotin => Malonyl-CoA + BIOT | cytosol | 2.1.3.15 | scaffold00001_97719_99059 and scaffold00013_19709_18375 | -
biotin-carboxyl-carrier-protein:carbon-dioxide ligase (ADP-forming) | ATP + H2CO3 + Holo-[carboxylase] => Phosphate + H+ + ADP + Carboxybiotin-carboxyl-carrier protein | cytosol | 6.3.4.14 | scaffold00001_97719_99059 and scaffold00013_19709_18375 | -
Acetyl-CoA:carbon-dioxide ligase (ADP-forming) | Acetyl-CoA + Carboxybiotin-carboxyl-carrier protein => Malonyl-CoA + Holo-[carboxylase] | cytosol | 2.1.3.15 | scaffold00001_97719_99059 and scaffold00013_19709_18375 | -

Genes: scaffold00001_97719_99059, scaffold00013_19709_18375

Subsystem: biotin-carboxyl carrier protein assembly